Organism: Malus domestica
Source: MapMan bin assignment (PLAZA 5.0)

Genes assigned to this bin (10):
MD13G1016700, MD16G1014600, MD13G1016600, MD16G1014500, MD01G1200600, MD17G1073300, MD01G1200500, MD07G1268400, MD09G1083000, MD13G1048100

MapMan bin: Redox homeostasis > ascorbate-based redox regulation > cyt-b561 electron shuttle hemoprotein (CYBASC)
Identifier: 10.5.5
Parent bin: Redox homeostasis > ascorbate-based redox regulation
